MapMan bin: Photosynthesis > photophosphorylation > linear electron flow > ferredoxin-NADP reductase (FNR) activity > ferredoxin-NADP oxidoreductase
Species: Daucus carota
Database: MapMan bin assignment (PLAZA 5.0)
Identifier: 1.1.5.2.1
Parent bin: Photosynthesis > photophosphorylation > linear electron flow > ferredoxin-NADP reductase (FNR) activity

Genes assigned to this bin (2):
- DCAR_016600
- DCAR_021505
